2653933.3 (emmamglass/ProbioticsAndWomensHealth): Glucosinolate biosynthesis
Organism: Citrobacter telavivensis
6 reactions and 1 gene.
The model file names no subsystems; reactions are grouped by the subsystem or pathway that their identifiers have in BiGG, VMH, KEGG or MetaCyc, so a group may be only a fragment of its pathway.
Identifiers like cama:F384_00375 are KEGG genes, often of other species, which seem to stand in for this genome's matching genes.

1. 2-(2'-methylthio)ethylmalate hydroxymutase (rxn13975_c), EC 5.4.4.-
   2-(2'-Methylthio)ethylmalate ⇌ 3-(2'-Methylthio)ethylmalate  (cytosol)
   Genes: cama:F384_00375

2. 2-(3'-methylthio)heptylmalate hydroxymutase (rxn14156_c), EC 5.4.4.-
   2-(7'-Methylthio)heptylmalate ⇌ 3-(7'-Methylthio)heptylmalate  (cytosol)
   Genes: cama:F384_00375

3. 2-(3'-methylthio)butylmalate hydroxymutase (rxn14059_c), EC 5.4.4.-
   2-(4'-Methylthio)butylmalate ⇌ 3-(4'-Methylthio)butylmalate  (cytosol)
   Genes: cama:F384_00375

4. 2-(3'-methylthio)pentylmalate hydroxymutase (rxn14278_c), EC 5.4.4.-
   2-(5'-Methylthio)pentylmalate ⇌ 3-(5'-Methylthio)pentylmalate  (cytosol)
   Genes: cama:F384_00375

5. 2-(3'-methylthio)hexylmalate hydroxymutase (rxn13995_c), EC 5.4.4.-
   2-(6'-Methylthio)hexylmalate ⇌ 3-(6'-Methylthio)hexylmalate  (cytosol)
   Genes: cama:F384_00375

6. 2-(3'-methylthio)propylmalate hydroxymutase (rxn14248_c), EC 5.4.4.-
   2-(3'-Methylthio)propylmalate ⇌ 3-(3'-Methylthio)propylmalate  (cytosol)
   Genes: cama:F384_00375